Pyridoxal 5'-phosphate salvage in Metapseudomonas lalkuanensis

Class: Cofactor metabolism. Proteins placed by automatic annotation (unreviewed entries).

Sub-pathway: pyridoxal 5'-phosphate from pyridoxine 5'-phosphate
Step 1 of 1: pyridoxal 5'-phosphate synthase (EC 1.4.3.5). Genes: pdxH (FXN65_07085, A0A5J6QJQ2)
  pyridoxine 5'-phosphate + O2 = pyridoxal 5'-phosphate + H2O2 [RHEA:15149]
  pyridoxamine 5'-phosphate + O2 + H2O = pyridoxal 5'-phosphate + H2O2 + NH4(+) [RHEA:15817]
